# Nucleotide metabolism > purines > ribonucleotide (RN) anabolism > aminoimidazole RN carboxylase

Organism: Spirodela polyrhiza
Source: MapMan bin assignment (PLAZA 5.0)

Genes assigned to this bin (1):
- Spipo21G0035900

Identifier: 6.1.1.6
Parent bin: Nucleotide metabolism > purines > ribonucleotide (RN) anabolism
